Urate degradation in Microvirga lotononidis

Class: Purine metabolism. Proteins placed by automatic annotation (unreviewed entries).

Other members. Genes: MicloDRAFT_00047770 (I4YW57)
